HOXA4: predicted functional interactions
Reactome functional interaction network. Organism: Homo sapiens.

HOXA4 has a predicted functional interaction (classifier score) with DRGX (0.89), HOXA1 (0.89), HOXA2 (0.91), HOXA3 (0.89), HOXA5 (0.89), HOXA6 (0.90), HOXB13 (0.89), HOXB2 (0.92), HOXB3 (0.88), HOXB5 (0.92), HOXB6 (0.88), HOXB7 (0.94), HOXB8 (0.93), HOXC5 (0.89), MED19 (0.92), NKX6-3 (0.91), PBX3 (0.91).